C.cajan_24461 targets
Cajanus cajan, PlantRegMap

Method: promoter motif matches that lie in conserved elements or pass the FunTFBS conservation filter

Targets with a functional binding site (FunTFBS) (5):
C.cajan_37034 C.cajan_23758 C.cajan_18993 C.cajan_41887 C.cajan_12084

Targets with a motif in a conserved element (50):
C.cajan_01312 C.cajan_01483 C.cajan_01703 C.cajan_01819 C.cajan_01825 C.cajan_02029 C.cajan_03756 C.cajan_04731 C.cajan_04880 C.cajan_05410 C.cajan_05676 C.cajan_08548 C.cajan_09222 C.cajan_11455 C.cajan_12557 C.cajan_13205 C.cajan_13248 C.cajan_13448 C.cajan_13651 C.cajan_13932 C.cajan_14465 C.cajan_15879 C.cajan_17062 C.cajan_17730 C.cajan_18251
C.cajan_21306 C.cajan_21649 C.cajan_24064 C.cajan_25127 C.cajan_25902 C.cajan_28177 C.cajan_29093 C.cajan_29458 C.cajan_31669 C.cajan_32093 C.cajan_32365 C.cajan_32745 C.cajan_33546 C.cajan_33985 C.cajan_34247 C.cajan_34793 C.cajan_35182 C.cajan_36148 C.cajan_37489 C.cajan_40201 C.cajan_40203 C.cajan_41258 C.cajan_42605 C.cajan_42670 C.cajan_44198
